Pathway: Cationic antimicrobial peptide (CAMP) resistance - Methylocella silvestris
KEGG pathway msl01503
Organism: Methylocella silvestris (Prokaryotes > Bacteria > Alphaproteobacteria > Methylocella)
The steps and any description are KEGG's general ones. This genome's genes are matched to them by orthology.
Class: Human Diseases > Drug resistance: antimicrobial

Interactions and regulation (reference wiring, genes placed by orthology)
* Msil_3306 [acrA]/Msil_1455 [acrA] binds Msil_1454 [acrB]/Msil_3559 [acrB]/Msil_3307 [acrB].
* The complex of Msil_3306 [acrA]/Msil_1455 [acrA] + Msil_1454 [acrB]/Msil_3559 [acrB]/Msil_3307 [acrB] binds Msil_1690 [tolC]/Msil_1453 [tolC]/Msil_2191 [tolC].

Genes
* Msil_0728: N-acetylmuramoyl-L-alanine amidase [K01448; EC 3.5.1.28]
* Msil_1261: Peptidoglycan-binding domain 1 protein [K04771; EC 3.4.21.107]
* Msil_0188: protease Do [K04771; EC 3.4.21.107]
* Msil_0606: protease Do [K04771; EC 3.4.21.107]
* Msil_3306: efflux transporter, RND family, MFP subunit [K03585]
* Msil_1455: efflux transporter, RND family, MFP subunit [K03585]
* Msil_1454: transporter, hydrophobe/amphiphile efflux-1 (HAE1) family [K18138]
* Msil_3559: transporter, hydrophobe/amphiphile efflux-1 (HAE1) family [K18138]
* Msil_3307: transporter, hydrophobe/amphiphile efflux-1 (HAE1) family [K18138]
* Msil_1690: type I secretion outer membrane protein, TolC family [K12340]
* Msil_1453: type I secretion outer membrane protein, TolC family [K12340]
* Msil_2191: outer membrane efflux protein [K12340]
